Regulon: C.cajan_29871 targets
Species: Cajanus cajan
Database: PlantRegMap
Method: promoter motif matches that lie in conserved elements or pass the FunTFBS conservation filter

Targets with a functional binding site (FunTFBS) (12):
C.cajan_02161, C.cajan_04117, C.cajan_05764, C.cajan_06594, C.cajan_08329, C.cajan_08412, C.cajan_09744, C.cajan_16692, C.cajan_22103, C.cajan_26571, C.cajan_34938, C.cajan_43296

Targets with a motif in a conserved element (88):
C.cajan_21432, C.cajan_05918, C.cajan_37929, C.cajan_04095, C.cajan_14998, C.cajan_06963, C.cajan_26316, C.cajan_00196, C.cajan_46644, C.cajan_06359, C.cajan_21220, C.cajan_08160, C.cajan_08441, C.cajan_33536, C.cajan_13058, C.cajan_32988, C.cajan_09451, C.cajan_31494, C.cajan_29119, C.cajan_31140, C.cajan_39260, C.cajan_06634, C.cajan_11993, C.cajan_08468, C.cajan_39762,
C.cajan_19354, C.cajan_21099, C.cajan_13797, C.cajan_01837, C.cajan_06904, C.cajan_04617, C.cajan_29528, C.cajan_13234, C.cajan_33109, C.cajan_38317, C.cajan_06040, C.cajan_03651, C.cajan_19296, C.cajan_36670, C.cajan_15214, C.cajan_31874, C.cajan_26439, C.cajan_38620, C.cajan_21642, C.cajan_03343, C.cajan_21520, C.cajan_02976, C.cajan_04257, C.cajan_21569, C.cajan_10962,
C.cajan_28918, C.cajan_03835, C.cajan_17838, C.cajan_08657, C.cajan_21215, C.cajan_17334, C.cajan_21299, C.cajan_37427, C.cajan_06977, C.cajan_44007, C.cajan_05492, C.cajan_37199, C.cajan_27864, C.cajan_38623, C.cajan_25211, C.cajan_28834, C.cajan_10799, C.cajan_10156, C.cajan_16389, C.cajan_12370, C.cajan_26831, C.cajan_28305, C.cajan_15397, C.cajan_04756, C.cajan_30707,
C.cajan_08931, C.cajan_33288, C.cajan_25478, C.cajan_17389, C.cajan_26494, C.cajan_21926, C.cajan_36849, C.cajan_45122, C.cajan_36559, C.cajan_17356, C.cajan_31006, C.cajan_23164, C.cajan_03435
